Hexose metabolism in Rufibacter tibetensis

Class: Carbohydrate metabolism. Proteins placed by automatic annotation (unreviewed entries).

Member: aldose 1-epimerase (EC 5.1.3.3). Genes: DC20_10845 (A0A0P0CPX4), DC20_10875 (A0A0P0CVM2)
  alpha-D-glucose = beta-D-glucose [RHEA:10264]
